Carbohydrate-active enzymes of one genome, by CAZy family (locus or protein name [GenBank protein]).
Glycoside Hydrolases (GH) in 24 proteins; GlycosylTransferases (GT) in 23 proteins; Carbohydrate Esterases (CE) in 1 proteins; Carbohydrate-Binding Modules (CBM) in 12 proteins

GH1 (6): PML80_02075 [WCG38152.1]; PML80_02130 [WCG38163.1]; PML80_09360 (AscB) [WCG37701.1]; PML80_07865 (LacG) [WCG37434.1]; PML80_02135 [WCG38164.1]; PML80_01575 [WCG38072.1]
GH4 (2): PML80_09605 [WCG37745.1]; PML80_09280 [WCG37686.1]
GH13 (5): PML80_09080 (TreC) [WCG37650.1]; PML80_00340 [WCG38760.1]; PML80_09440 [WCG37716.1]; PML80_04835 [WCG38653.1]; PML80_04825 (GtfA) [WCG38651.1]
GH23 (1): PML80_09910 [WCG38782.1]
GH32 (1): PML80_03120 [WCG38350.1]
GH36 (1): PML80_04805 [WCG38647.1]
GH73 (1): PML80_08565 [WCG37557.1]
GH73+CBM50+CBM50+CBM50+CBM50+CBM50+CBM50+CBM50+CBM50 (1): PML80_06175 [WCG37110.1]
GH77 (1): PML80_09190 (MalQ) [WCG37668.1]
GH170 (1): PML80_03660 [WCG38430.1]
GT2 (8): PML80_07505 [WCG37364.1]; PML80_01165 (fragment) [WCG37991.1]; PML80_07520 [WCG37366.1]; PML80_06735 [WCG37219.1]; PML80_06725 [WCG37217.1]; PML80_07500 [WCG37363.1]; PML80_06815 [WCG37235.1]; PML80_06825 [WCG37237.1]
GT4 (6): PML80_07545 [WCG37371.1]; PML80_06820 [WCG37236.1]; PML80_02645 [WCG38260.1]; PML80_07535 [WCG37369.1]; PML80_06755 [WCG37223.1]; PML80_09130 [WCG37660.1]
GT5 (1): PML80_05245 (GlgA) [WCG36933.1]
GT8 (1): PML80_01540 [WCG38065.1]
GT28 (1): PML80_02755 (MurG) [WCG38280.1]
GT35 (1): PML80_09185 [WCG37667.1]
GT51 (3): PML80_02225 [WCG38181.1]; PML80_05540 [WCG36988.1]; PML80_03925 [WCG38481.1]
GT119 (2): PML80_05370 [WCG36956.1]; PML80_07110 [WCG38722.1]
CE9 (1): PML80_01640 (NagA) [WCG38085.1]
CBM34+GH13 (1): PML80_09255 [WCG37681.1]
CBM41+CBM48+GH13 (1): PML80_00440 [WCG37865.1]
CBM48+GH13 (2): PML80_01925 (PulA) [WCG38140.1]; PML80_05260 (GlgB) [WCG36936.1]
CBM50 (5): PML80_04200 [WCG38535.1]; PML80_03090 [WCG38345.1]; PML80_01885 [WCG38132.1]; PML80_03645 [WCG38427.1]; PML80_09535 [WCG37733.1]
CBM50+CBM50+CBM50 (1): PML80_07760 [WCG37414.1]

Name of this entry: Aerococcus urinaeequi K79-1.